Organism: Mammaliicoccus stepanovicii. Proteins placed by automatic annotation (unreviewed entries).

Sub-pathway: L-alanine and anthranilate from L-kynurenine
Step 1 of 1: kynureninase (EC 3.7.1.3). Genes: kynU (SAMEA4384403_00151, A0A239Y9X0)
  3-hydroxy-L-kynurenine + H2O = 3-hydroxyanthranilate + L-alanine + H(+) [RHEA:25143]
  L-kynurenine + H2O = anthranilate + L-alanine + H(+) [RHEA:16813]

Pathway: L-kynurenine degradation (amino-acid degradation) in Mammaliicoccus stepanovicii.
